Organism: Mixta gaviniae. Proteins placed by automatic annotation (unreviewed entries).

Sub-pathway: phosphatidylethanolamine from CDP-diacylglycerol
Step 2 of 2: phosphatidylserine decarboxylase (EC 4.1.1.65). Genes: psd (C2E15_18690, A0A2L0IJZ6)
  a 1,2-diacyl-sn-glycero-3-phospho-L-serine + H(+) = a 1,2-diacyl-sn-glycero-3-phosphoethanolamine + CO2 [RHEA:20828]

Pathway: phosphatidylethanolamine biosynthesis (phospholipid metabolism) in Mixta gaviniae.
